5-phospho-alpha-D-ribose 1-diphosphate biosynthesis in Actinomyces ruminicola

Class: Metabolic intermediate biosynthesis. Proteins placed by automatic annotation (unreviewed entries).

Sub-pathway: 5-phospho-alpha-D-ribose 1-diphosphate from D-ribose 5-phosphate (route I)
Step 1 of 1: ribose-phosphate diphosphokinase (EC 2.7.6.1). Genes: prs (SAMN05216355_12513, A0A1H0FDI4)
  D-ribose 5-phosphate + ATP = 5-phospho-alpha-D-ribose 1-diphosphate + AMP + H(+) [RHEA:15609]
